One subsystem of EMBL GEMs Diaphorobacter polyhydroxybutyrativorans SL 205, a genome-scale metabolic model of Diaphorobacter polyhydroxybutyrativorans SL 205: 16 reactions and 15 genes.
The model file names no subsystems; reactions are grouped by the subsystem or pathway that their identifiers have in BiGG, VMH, KEGG or MetaCyc, so a group may be only a fragment of its pathway.

reaction | equation | compartment | EC | gene rule | PMID
Homoserine O trans acetylase | Acetyl-CoA + L-Homoserine <=> CoA + O Acetyl L homoserine | cytosol | 2.3.1.31 | BA022_RS17080 [WP_088888249_1] or (metX [WP_088888016_1] and metW [WP_088888017_1]) | -
O acetylhomoserine  thiol  lyase | Hydrogen sulfide + O Acetyl L homoserine => Acetate + H+ + L-Homocysteine | cytosol | 2.5.1.49 | BA022_RS06335 [WP_088886928_1] or BA022_RS17080 [WP_088888249_1] | -
Adenosylhomocysteinase | S-Adenosyl-L-homocysteine + H2O <=> Adenosine + L-Homocysteine | cytosol | 3.3.1.1 | ahcY [WP_088888610_1] | -
Methionine synthase | 5-Methyltetrahydrofolate + L-Homocysteine => H+ + L-Methionine + 5,6,7,8-Tetrahydrofolate | cytosol | 2.1.1.13 | WP_088887913.1 or metE [WP_088888497_1] | -
Methionine adenosyltransferase | ATP + H2O + L-Methionine => S-Adenosyl-L-methionine + Phosphate + Diphosphate | cytosol | 2.5.1.6 | metK [WP_012655683_1] | -
Cytosine 5 methyltransferase | S-Adenosyl-L-methionine + Cytosine <=> S-Adenosyl-L-homocysteine + H+ + 5-Methylcytosine | cytosol | 2.1.1.37 | - | -
S-adenosylhomocysteine nucleosidase | S-Adenosyl-L-homocysteine + H2O => Adenine + S-Ribosyl-L-homocysteine | cytosol | 3.2.2.9 | BA022_RS16435 [WP_088888173_1] | -
Methionine oxidation (spontaneous) | Hydrogen peroxide + L-Methionine => H2O + L-Methionine Sulfoxide | cytosol | - | none (spontaneous) | -
L-methionine-S-oxide reductase | L-Methionine Sulfoxide + Reduced thioredoxin => H2O + L-Methionine + Oxidized thioredoxin | cytosol | 1.8.4.14 | msrA [WP_011805273_1] | -
Methionine oxidation 2 (spontaneous) | Hydrogen peroxide + L-Methionine => H2O + L-methionine-R-sulfoxide | cytosol | - | none (spontaneous) | -
L-methionine-R-sulfoxide reductase | L-methionine-R-sulfoxide + Reduced thioredoxin => H2O + L-Methionine + Oxidized thioredoxin | cytosol | 1.8.4.14 | (trxC [WP_011803963_1] and msrB [WP_011804947_1]) or (msrB [WP_011804947_1] and trxA [WP_011805563_1]) or (msrB [WP_011804947_1] and trxA [WP_088888187_1]) | -
METS | 5-Methyltetrahydrofolate + L-Homocysteine => L-Methionine + 5,6,7,8-Tetrahydrofolate | cytosol | 2.1.1.13 | WP_088887913.1 or metE [WP_088888497_1] | -
Homoserine O-succinyltransferase | L-Homoserine + Succinyl-CoA => CoA + O-Succinyl-L-homoserine | cytosol | 2.3.1.46 | - | -
O-succinylhomoserine lyase (L-cysteine) | L-Cysteine + O-Succinyl-L-homoserine => L-Cystathionine + H+ + Succinate | cytosol | 2.5.1.48 | BA022_RS17080 [WP_088888249_1] | -
Cystathionine b-lyase | L-Cystathionine + H2O => L-Homocysteine + Ammonium + Pyruvate | cytosol | 4.4.1.8 | BA022_RS03045 [WP_088886521_1] or BA022_RS06260 [WP_088886917_1] | -
O-succinylhomoserine lyase (H2S) | Hydrogen sulfide + O-Succinyl-L-homoserine => H+ + L-Homocysteine + Succinate | cytosol | 2.5.1.48 | BA022_RS17080 [WP_088888249_1] | -

Genes: ahcY, BA022_RS16435, BA022_RS06335, BA022_RS17080, BA022_RS03045, BA022_RS06260, metX, metW, metK, WP_088887913.1, metE, msrA, trxC, msrB, trxA

Subsystem: Methionine Metabolism